Organism: Maudiozyma saulgeensis. Proteins placed by automatic annotation (unreviewed entries).

Sub-pathway: isopentenyl diphosphate from (R)-mevalonate
Step 1 of 3: mevalonate kinase (EC 2.7.1.36). Genes: KASA_0I01122G (A0A1X7R911)
  (R)-mevalonate + ATP = (R)-5-phosphomevalonate + ADP + H(+) [RHEA:17065]
Step 2 of 3: phosphomevalonate kinase (EC 2.7.4.2). Genes: KASA_0I01012G (A0A1X7R902)
  (R)-5-phosphomevalonate + ATP = (R)-5-diphosphomevalonate + ADP [RHEA:16341]
Step 3 of 3: diphosphomevalonate decarboxylase (EC 4.1.1.33). Genes: KASA_0K02772G (A0A1X7R7K9)
  (R)-5-diphosphomevalonate + ATP = isopentenyl diphosphate + ADP + CO2 + phosphate [RHEA:23732]

Pathway: isopentenyl diphosphate biosynthesis via mevalonate pathway (isoprenoid biosynthesis) in Maudiozyma saulgeensis.
